LOC616427
Organism: Bos taurus

Receptors in cell-cell communication lists:
- LOC616427: listed by ConnectomeDB2025; inferred from the human pair; PMID 25171406